Cationic antimicrobial peptide (CAMP) resistance - Rathayibacter tritici
KEGG pathway rtn01503
Organism: Rathayibacter tritici (Prokaryotes > Bacteria > Actinomycetota > Rathayibacter)
Genes are placed on KEGG's reference pathway by orthology. The organism may not use every step.
Only part of this genome's gene assignments is listed here.
Class: Human Diseases > Drug resistance: antimicrobial

## Genes
  A6122_0013: peptidylprolyl isomerase [K03767; EC 5.2.1.8]
